# Cell cycle organisation > DNA replication > elongation > DNA polymerase alpha complex

Organism: Selaginella moellendorffii
Source: MapMan bin assignment (PLAZA 5.0)

Cell cycle organisation > DNA replication > elongation > DNA polymerase alpha complex > catalytic component POLA1 (2):
SMO144G0147, SMO229G0008

Cell cycle organisation > DNA replication > elongation > DNA polymerase alpha complex > replication fork tethering component POLA2 (2):
- SMO164G0100
- SMO076G0002

Cell cycle organisation > DNA replication > elongation > DNA polymerase alpha complex > primase component POLA3 (1):
SMO340G0130

Cell cycle organisation > DNA replication > elongation > DNA polymerase alpha complex > primase component POLA4 (2):
- SMO361G0219
- SMO361G0316

Identifier: 13.2.3.1
Parent bin: Cell cycle organisation > DNA replication > elongation
Child terms with annotated genes: Cell cycle organisation > DNA replication > elongation > DNA polymerase alpha complex > catalytic component POLA1 (2); Cell cycle organisation > DNA replication > elongation > DNA polymerase alpha complex > replication fork tethering component POLA2 (2); Cell cycle organisation > DNA replication > elongation > DNA polymerase alpha complex > primase component POLA3 (1); Cell cycle organisation > DNA replication > elongation > DNA polymerase alpha complex > primase component POLA4 (2)
